# PCOLCE2
Organism: Homo sapiens
Evidence: text mining, prediction, high-throughput screens or automatic expansion of pathway diagrams; not curated as such by hand
Identifier: Q9UKZ9
Protein name: Procollagen C-endopeptidase enhancer 2

Text-mined or predicted regulation:
Transcription factors without a cited paper, each regulates transcription of PCOLCE2: CEBPA [ARACNe-GTEx, PAZAR, DoRothEA confidence D]; CTCF, FOS, FOXA1, GATA3, PRDM14, STAT1, TFAP2C [PAZAR, DoRothEA confidence D]; PCGF2 [ReMap, DoRothEA confidence D]